AGORA2 Paraprevotella clara YIT 11840: Transport
Organism: Paraprevotella clara YIT 11840
6 reactions.
Reactions are grouped by the subsystem they have in other AGORA2 strains.

- R-6-Hydroxywarfarin Glucuronate [extracellular] ⇌ R-6-Hydroxywarfarin Glucuronate [periplasm]. R-6-Hydroxywarfarin Glucuronate diffusion extracellular to periplasm, no gene assigned.
- R-6-Hydroxywarfarin [extracellular] ⇌ R-6-Hydroxywarfarin [periplasm]. R-6-Hydroxywarfarin diffusion extracellular to periplasm, no gene assigned.
- R-7-Hydroxy Warfarin Glucuronate [extracellular] ⇌ R-7-Hydroxy Warfarin Glucuronate [periplasm]. R-7-Hydroxy Warfarin Glucuronate diffusion extracellular to periplasm, no gene assigned.
- R-7-Hydroxywarfarin [extracellular] ⇌ R-7-Hydroxywarfarin [periplasm]. R-7-Hydroxywarfarin diffusion extracellular to periplasm, no gene assigned.
- R-8-Hydroxywarfarin Glucuronate [extracellular] ⇌ R-8-Hydroxywarfarin Glucuronate [periplasm]. R-8-Hydroxywarfarin Glucuronate diffusion extracellular to periplasm, no gene assigned.
- R-8-Hydroxywarfarin [extracellular] ⇌ R-8-Hydroxywarfarin [periplasm]. R-8-Hydroxywarfarin diffusion extracellular to periplasm, no gene assigned.